Organism: Tarenaya hassleriana
Source: MapMan bin assignment (PLAZA 5.0)

Endoplasmic reticulum (15):
THA.LOC104799502, THA.LOC104800203, THA.LOC104801013, THA.LOC104802194, THA.LOC104809983, THA.LOC104812282, THA.LOC104812866, THA.LOC104813150, THA.LOC104813667, THA.LOC104816334, THA.LOC104817468, THA.LOC104817984, THA.LOC104824238, THA.LOC104826128, THA.LOC104826359

Chloroplast (3):
THA.LOC104798819, THA.LOC104813791, THA.LOC104807519

Mitochondrion (2):
THA.LOC104800635, THA.LOC104825832

Apoplast (1):
THA.LOC104823899

MapMan bin: Protein modification > cysteine disulfide formation
Identifier: 18.12
Parent bin: Protein modification
Child terms with annotated genes: Protein modification > cysteine disulfide formation > endoplasmic reticulum (15); Protein modification > cysteine disulfide formation > chloroplast (3); Protein modification > cysteine disulfide formation > mitochondrion (2); Protein modification > cysteine disulfide formation > apoplast (1)
